Nitrogen metabolism in Rhodoferax fermentans JCM 7819
Subsystem of EMBL GEMs Rhodoferax fermentans JCM 7819, a genome-scale metabolic model of Rhodoferax fermentans JCM 7819. It holds 4 reactions and 2 genes.
The model file names no subsystems; reactions are grouped by the subsystem or pathway that their identifiers have in BiGG, VMH, KEGG or MetaCyc, so a group may be only a fragment of its pathway.

1. Allantoinase, EC 3.5.2.5
   Allantoin + H2O -> Allantoate + H+  (cytosol)
   Genes: WP_078366382.1

2. GLYCL 2, EC 2.1.2.10
   CO2 + 5,10-Methylenetetrahydrofolate + NADH + Ammonium -> Glycine + NAD+ + 5,6,7,8-Tetrahydrofolate  (cytosol)
   Genes: WP_078365991.1

3. Nitrate reductase (Menaquinol-8) (periplasm), EC 1.7.99.4
   Menaquinol 8 [cytosol] + Nitrate [periplasm] -> Menaquinone 8 [cytosol] + H2O [periplasm] + Nitrite [periplasm]

4. Ureidoglycolate hydrolase, EC 3.5.3.19
   2 H+ + H2O + (-)-Ureidoglycolate -> CO2 + Glyoxylate + 2 Ammonium  (cytosol)